A KEGG organism pathway
Organism: Alteromonas marina (Prokaryotes > Bacteria > other Gammaproteobacteria > Alteromonas)
Projected from a reference pathway through KEGG orthologs, so not all of it need apply to this organism.
Only part of this genome's gene assignments is listed here.

Genes:
* wecA (ACI7YQ_04405): (GenBank) UDP-N-acetylglucosamine--undecaprenyl-phosphate N-acetylglucosaminephosphotransferase [K02851; EC 2.7.8.33, 2.7.8.35]

The pathway described above: O-Antigen repeat unit biosynthesis - Alteromonas marina
KEGG pathway amab00542
Class: Metabolism > Glycan biosynthesis and metabolism

O-antigen is a repetitive glycan polymer synthesized as the most variable part in the lipopolysaccharide (LPS) biosynthesis (map00541). Structural diversity of O-antigen repeat units results from genetic diversity as summarized here for completely sequenced Escherichia coli genomes, many of which are for pathogenic strains.
